Chlorocyclohexane and chlorobenzene degradation - Alkalimarinus alittae
KEGG pathway alkm00361
Organism: Alkalimarinus alittae (Prokaryotes > Bacteria > other Gammaproteobacteria > Alkalimarinus)
The steps and any description are KEGG's general ones. This genome's genes are matched to them by orthology.
Class: Metabolism > Xenobiotics biodegradation and metabolism

Reactions
- 1,3,4,6-Tetrachloro-1,4-cyclohexadiene => 2,4,5-Trichloro-2,5-cyclohexadiene-1-ol. 1,3,4,6-Tetrachloro-1,4-cyclohexadiene + H2O <=> 2,4,5-Trichloro-2,5-cyclohexadiene-1-ol + Hydrochloric acid (R05369, EC 3.8.1.5). Catalysed by haloalkane dehalogenase: NKI27_12090.
- 2,4,5-Trichloro-2,5-cyclohexadiene-1-ol => 2,5-Dichloro-2,5-cyclohexadiene-1,4-diol. 2,4,5-Trichloro-2,5-cyclohexadiene-1-ol + H2O <=> 2,5-Dichloro-2,5-cyclohexadiene-1,4-diol + Hydrochloric acid (R05370, EC 3.8.1.5). Catalysed by haloalkane dehalogenase: NKI27_12090.
- beta-1,2,3,4,5,6-Hexachlorocyclohexane => beta-2,3,4,5,6-Pentachlorocyclohexanol. beta-1,2,3,4,5,6-Hexachlorocyclohexane + H2O <=> beta-2,3,4,5,6-Pentachlorocyclohexanol + Hydrochloric acid (R07669, EC 3.8.1.5). Catalysed by haloalkane dehalogenase: NKI27_12090.
- beta-2,3,4,5,6-Pentachlorocyclohexanol => beta-2,3,5,6-Tetrachloro-1,4-cyclohexanediol. beta-2,3,4,5,6-Pentachlorocyclohexanol + H2O <=> beta-2,3,5,6-Tetrachloro-1,4-cyclohexanediol + Hydrochloric acid (R07670, EC 3.8.1.5). Catalysed by haloalkane dehalogenase: NKI27_12090.
